Organism: Haloferax prahovense DSM 18310. Proteins placed by automatic annotation (unreviewed entries).

Sub-pathway: (R)-mevalonate from acetyl-CoA
Step 3 of 3: hydroxymethylglutaryl-CoA reductase (NADPH) (EC 1.1.1.34). Genes: C457_13214 (M0G633)
  (R)-mevalonate + 2 NADP(+) + CoA = (3S)-3-hydroxy-3-methylglutaryl-CoA + 2 NADPH + 2 H(+) [RHEA:15989]

Pathway: (R)-mevalonate biosynthesis (metabolic intermediate biosynthesis) in Haloferax prahovense DSM 18310.
